# O-Antigen nucleotide sugar biosynthesis - Cavia porcellus (domestic guinea pig)
KEGG pathway cpoc00541
Organism: Cavia porcellus (domestic guinea pig) (Eukaryotes > Animals > Mammals > Rodents)
Derived from the reference map by orthology, which does not show that the pathway is active here.
Class: Metabolism > Glycan biosynthesis and metabolism

## CMP-Neu5Ac/Neu5Gc biosynthesis, animals, UDP-GlcNAc => CMP-Neu5Ac => CMP-Neu5Gc (module M00955, complete in this genome)
(1) UDP-N-acetyl-alpha-D-glucosamine => N-Acetyl-D-mannosamine. UDP-N-acetyl-alpha-D-glucosamine + H2O <=> N-Acetyl-D-mannosamine + UDP (R00414, EC 3.2.1.183). Catalysed by bifunctional UDP-N-acetylglucosamine 2-epimerase / N-acetylmannosamine kinase: Gne (100731383).
(2) N-Acetyl-D-mannosamine => N-Acetyl-D-mannosamine 6-phosphate. ATP + N-Acetyl-D-mannosamine <=> ADP + N-Acetyl-D-mannosamine 6-phosphate (R02705, EC 2.7.1.60). Catalysed by bifunctional UDP-N-acetylglucosamine 2-epimerase / N-acetylmannosamine kinase: Gne.
(3) N-Acetyl-D-mannosamine 6-phosphate <=> N-Acetylneuraminate 9-phosphate. N-Acetylneuraminate 9-phosphate + Orthophosphate <=> N-Acetyl-D-mannosamine 6-phosphate + Phosphoenolpyruvate + H2O (R04435, EC 2.5.1.56, 2.5.1.57). Catalysed by sialic acid synthase: Nans (100716456).
(4) N-Acetylneuraminate 9-phosphate => N-Acetylneuraminate. N-Acetylneuraminate 9-phosphate + H2O <=> N-Acetylneuraminate + Orthophosphate (R01805, EC 3.1.3.29). Catalysed by N-acylneuraminate-9-phosphatase: Nanp (100720176).
(5) N-Acetylneuraminate <=> CMP-N-acetylneuraminate. CTP + N-Acetylneuraminate <=> Diphosphate + CMP-N-acetylneuraminate (R01117, EC 2.7.7.43). Catalysed by N-acylneuraminate/3-deoxy-D-glycero-D-galacto-nononate cytidylyltransferase: Cmas (100715137).
(6) CMP-N-acetylneuraminate => CMP-N-glycoloylneuraminate. CMP-N-acetylneuraminate + 2 Ferrocytochrome b5 + Oxygen + 2 H+ <=> CMP-N-glycoloylneuraminate + 2 Ferricytochrome b5 + H2O (R01115, EC 1.14.18.2). Catalysed by CMP-N-acetylneuraminate monooxygenase: 100712642.

## GDP-L-Fuc biosynthesis, GDP-Man => GDP-L-Fuc (module M01016, complete in this genome)
(1) GDP-mannose => GDP-4-dehydro-6-deoxy-D-mannose. GDP-mannose <=> GDP-4-dehydro-6-deoxy-D-mannose + H2O (R00888, EC 4.2.1.47). Catalysed by GDPmannose 4,6-dehydratase: Gmds (100720111).
(2) GDP-4-dehydro-6-deoxy-D-mannose => GDP-L-fucose. GDP-L-fucose + NADP+ <=> GDP-4-dehydro-6-deoxy-D-mannose + NADPH + H+ (R05692, EC 1.1.1.271). Catalysed by GDP-L-fucose synthase: Gfus (100733475).

## Further reactions
UDP-glucose => UDP-glucuronate. UDP-glucose + H2O + 2 NAD+ <=> UDP-glucuronate + 2 NADH + 2 H+ (R00286, EC 1.1.1.22). Catalysed by UDPglucose 6-dehydrogenase: Ugdh (100714768).
dTDP-glucose => dTDP-4-oxo-6-deoxy-D-glucose. dTDP-glucose <=> dTDP-4-oxo-6-deoxy-D-glucose + H2O (R06513, EC 4.2.1.46). Catalysed by dTDP-glucose 4,6-dehydratase: Tgds (100718530).
D-Mannose 6-phosphate => 3-Deoxy-D-glycero-D-galacto-non-2-ulopyranosonate 9-phosphate. Phosphoenolpyruvate + D-Mannose 6-phosphate + H2O <=> 3-Deoxy-D-glycero-D-galacto-non-2-ulopyranosonate 9-phosphate + Orthophosphate (R11439, EC 2.5.1.132). Catalysed by sialic acid synthase: Nans.
3-Deoxy-D-glycero-D-galacto-non-2-ulopyranosonate => CMP-3-deoxy-D-glycero-D-galacto-non-2-ulopyranosonate. CTP + 3-Deoxy-D-glycero-D-galacto-non-2-ulopyranosonate <=> Diphosphate + CMP-3-deoxy-D-glycero-D-galacto-non-2-ulopyranosonate (R11441, EC 2.7.7.92). Catalysed by N-acylneuraminate/3-deoxy-D-glycero-D-galacto-nononate cytidylyltransferase: Cmas.
D-Mannose 1-phosphate <=> GDP-mannose. GTP + D-Mannose 1-phosphate <=> Diphosphate + GDP-mannose (R00885, EC 2.7.7.13). Catalysed by mannose-1-phosphate guanylyltransferase: Gmppa (100732912), Gmppb (100735495).
Ferrocytochrome b5 + N-Acetylneuraminate => Ferricytochrome b5 + N-Glycoloyl-neuraminate. N-Acetylneuraminate + 2 Ferrocytochrome b5 + Oxygen + 2 H+ <=> N-Glycoloyl-neuraminate + 2 Ferricytochrome b5 + H2O (R01803, EC 1.14.18.2). Catalysed by CMP-N-acetylneuraminate monooxygenase: 100712642.
N-Glycoloyl-neuraminate <=> CMP-N-glycoloylneuraminate. CTP + N-Glycoloyl-neuraminate <=> Diphosphate + CMP-N-glycoloylneuraminate (R04215, EC 2.7.7.43). Catalysed by N-acylneuraminate/3-deoxy-D-glycero-D-galacto-nononate cytidylyltransferase: Cmas.
Ferricytochrome b5 => Ferrocytochrome b5. NADH + 2 Ferricytochrome b5 <=> NAD+ + 2 Ferrocytochrome b5 + H+ (R00100, EC 1.6.2.2). Catalysed by cytochrome-b5 reductase: 100720974, 100723223, 100725594, 100728445, Cyb5r5 (100734877).
N-Acetylneuraminate => N-Acetyl-D-mannosamine. N-Acetylneuraminate <=> N-Acetyl-D-mannosamine + Pyruvate (R01811, EC 4.1.3.3). Catalysed by N-acetylneuraminate lyase: Npl (100734839).
D-Glucose 1-phosphate <=> UDP-glucose. UTP + D-Glucose 1-phosphate <=> Diphosphate + UDP-glucose (R00289, EC 2.7.7.9). Catalysed by UTP--glucose-1-phosphate uridylyltransferase: Ugp2 (100729251).
N-Acetyl-alpha-D-glucosamine 1-phosphate => UDP-N-acetyl-alpha-D-glucosamine. UTP + N-Acetyl-alpha-D-glucosamine 1-phosphate <=> Diphosphate + UDP-N-acetyl-alpha-D-glucosamine (R00416, EC 2.7.7.23). Catalysed by UDP-N-acetylglucosamine/UDP-N-acetylgalactosamine diphosphorylase: Uap1 (100729068), Uap1l1 (111753257).

## Modules complete in this genome
CMP-Neu5Ac/Neu5Gc biosynthesis, animals, UDP-GlcNAc => CMP-Neu5Ac => CMP-Neu5Gc (M00955)
GDP-L-Fuc biosynthesis, GDP-Man => GDP-L-Fuc (M01016)
